Thymidylate biosynthesis in Otariodibacter oris Baika1

Genome GCF_009684715.1 (Gammaproteobacteria); 5 of 7 orthologous groups present.

- NrdD, Anaerobic ribonucleoside-triphosphate reductase (COG1328; EC 1.1.98.6): A6A10_RS00280 (WP_121122887.1, 592 aa)
  a ribonucleoside 5'-triphosphate + formate + H(+) = a 2'-deoxyribonucleoside 5'-triphosphate + CO2 + H2O
- Dcd, dCTP deaminase (COG0717; EC 3.5.4.13): A6A10_RS04605 (WP_121121506.1, 193 aa)
  dCTP + H2O + H(+) = dUTP + NH4(+)
- Dut, dUTP pyrophosphatase (dUTPase) (COG0756; EC 3.6.1.23): A6A10_RS00540 (WP_121122985.1, 153 aa)
  dUTP + H2O = dUMP + diphosphate + H(+)
- ThyA, Thymidylate synthase (COG0207; EC 2.1.1.45): A6A10_RS07065 (WP_121122474.1, 284 aa)
  dUMP + (6R)-5,10-methylene-5,6,7,8-tetrahydrofolate = 7,8-dihydrofolate + dTMP
- Tmk, Thymidylate kinase (COG0125; EC 2.7.4.9): A6A10_RS00650 (WP_121123023.1, 209 aa)
  dTMP + ATP = dTDP + ADP
Not found in this genome: Dut2 (COG4508), ThyX (COG1351)
